One subsystem of Path2Models BMID000000140991, a genome-scale metabolic model of Schistosoma mansoni: 16 reactions and 26 genes.
The model assigns no subsystems; reactions are grouped by the KEGG pathway of their KEGG reaction, so a group may be only a fragment of its pathway. Arrows are two-way because the pipeline did not curate directions.

reaction | equation | compartment | EC | gene rule | PMID
succinyl-CoA:glycine C-succinyltransferase (decarboxylating) | H(+) + glycine + succinyl-CoA(5-) <=> CoA + CO(2) + 5-aminolevulinate | intracellular | 2.3.1.37 | Smp_045260 | -
5-aminolevulinate hydro-lyase (adding 5-aminolevulinate and cyclizing; porphobilinogen-forming) | H(+) + 2 H2O + porphobilinogen(1-) <=> 2 5-aminolevulinate | intracellular | 4.2.1.24 | Smp_045810_1 or Smp_045810_2 or MetaCyc_SMP_045810_1_MONOMER or MetaCyc_SMP_045810_2_MONOMER | -
Coproporphyrinogen:oxygen oxidoreductase(decarboxylating) | 2 H(+) + dioxygen + coproporphyrinogen III(4-) <=> 2 CO(2) + 2 H2O + protoporphyrinogen(2-) | intracellular | 1.3.3.3 | Smp_162280 or MetaCyc_SMP_162280_MONOMER | -
Uroporphyrinogen-III carboxy-lyase | 4 H(+) + uroporphyrinogen III(8-) <=> 4 CO(2) + coproporphyrinogen III(4-) | intracellular | 4.1.1.37 | Smp_143740 or MetaCyc_SMP_143740_MONOMER | -
Uroporphyrinogen I carboxy-lyase | 4 H(+) + uroporphyrinogen I <=> 4 CO(2) + coproporphyrinogen I | intracellular | 4.1.1.37 | Smp_143740 | -
coproporphyrinogen-III:S-adenosyl-L-methionine oxidoreductase(decarboxylating) | 2 CO(2) + 2 5'-deoxyadenosine + protoporphyrinogen(2-) + 2 L-methionine zwitterion <=> 2 S-adenosyl-L-methionine + coproporphyrinogen III(4-) | intracellular | 1.3.99.22 | Smp_162280 | -
protoporphyrinogen-IX:oxygen oxidoreductase | 3 hydrogen peroxide + Protoporphyrin <=> protoporphyrinogen(2-) + 3 dioxygen | intracellular | 1.3.3.4 | Smp_068250 | -
Fe(II):oxygen oxidoreductase | 4 H(+) + 4 Fe(2+) + dioxygen <=> 4 Fe(3+) + 2 H2O | intracellular | 1.16.3.1 | Smp_047650 or Smp_047660 or Smp_087760 | -
protoporphyrinogen IX:menaquinone oxidoreductase | Protoporphyrin + 3 Menaquinol <=> protoporphyrinogen(2-) + 3 Menaquinone | intracellular | 1.3.5.3 | Smp_068250 | -
Cytochrome c apocytochrome-c-lyase | holocytochrome c <=> heme b + Apocytochrome c | intracellular | 4.4.1.17 | Smp_022320_2 | -
protoheme IX farnesyltransferase | H2O + heme b + Farnesyl diphosphate <=> diphosphate(3-) + ferroheme o | intracellular | 2.5.1.- | Smp_057930 or MetaCyc_SMP_057930_MONOMER | -
R07412 | ferroheme o <=> heme a | intracellular | - | Smp_147510 | -
L-glutamate:tRNA(Glu) ligase (AMP-forming) | ATP + L-glutamate + tRNA(Glu) <=> diphosphate(3-) + AMP + L-glutamyl-tRNA(Glu) | intracellular | 6.1.1.17, 6.1.1.24 | Smp_009520 or Smp_138930_1 or Smp_138930_2 or MetaCyc_SMP_009520_MONOMER or MetaCyc_SMP_112380_MONOMER | -
protoheme ferro-lyase (protoporphyrin-forming) | 2 H(+) + heme b <=> Fe(2+) + Protoporphyrin | intracellular | 4.99.1.1 | Smp_140790 or MetaCyc_SMP_140790_MONOMER | -
Hydroxymethylbilane hydro-lyase(cyclizing) | H2O + uroporphyrinogen III(8-) <=> preuroporphyrinogen(8-) | intracellular | 4.2.1.75 | Smp_079840 | -
porphobilinogen:(4-[2-carboxyethyl]-3-[carboxymethyl]pyrrol-2-yl)methyltransferase (hydrolysing) | H2O + 4 porphobilinogen(1-) <=> 4 NH4(+) + preuroporphyrinogen(8-) | intracellular | 2.5.1.61, 4.2.1.24, 4.3.1.8 | Smp_095130 | -

Subsystem: Porphyrin and chlorophyll metabolism